Selenocompound metabolism - Pleurodeles waltl (Iberian ribbed newt)
KEGG pathway pwl00450
Organism: Pleurodeles waltl (Iberian ribbed newt) (Eukaryotes > Animals > Amphibians > Caudata)
The steps and any description are KEGG's general ones. This genome's genes are matched to them by orthology.
Class: Metabolism > Metabolism of other amino acids

Reactions:
- L-Selenocysteine => L-Alanine + Hydrogen selenide. L-Selenocysteine + Reduced acceptor <=> Hydrogen selenide + L-Alanine + Acceptor (R03599, EC 4.4.1.16). Catalysed by selenocysteine lyase: SCLY (138265816).
- O-Phosphoseryl-tRNA(Sec) + Selenophosphoric acid => L-Selenocysteinyl-tRNA(Sec). O-Phosphoseryl-tRNA(Sec) + Selenophosphoric acid + H2O <=> L-Selenocysteinyl-tRNA(Sec) + 2 Orthophosphate (R08224, EC 2.9.1.2). Catalysed by O-phospho-L-seryl-tRNASec:L-selenocysteinyl-tRNA synthase: SEPSECS (138248302).
- Selenate => Adenylyl selenate. ATP + Selenate <=> Diphosphate + Adenylyl selenate (R04929, EC 2.7.7.4). Catalysed by 3'-phosphoadenosine 5'-phosphosulfate synthase: PAPSS2 (138300478), PAPSS1 (138301089).
- Se-Methyl-L-selenocysteine => Methaneselenol. Se-Methyl-L-selenocysteine + H2O <=> Pyruvate + Ammonia + Methaneselenol (R09366, EC 4.4.1.1, 4.4.1.13). Catalysed by kynurenine---oxoglutarate transaminase / cysteine-S-conjugate beta-lyase / glutamine---phenylpyruvate transaminase: KYAT3 (138293222); cystathionine gamma-lyase: CTH (138293299).
- Se-Methyl-L-selenocysteine => Methylselenopyruvate. Se-Methyl-L-selenocysteine + 4-Methylthio-2-oxobutanoic acid <=> Methylselenopyruvate + L-Methionine (R09373, EC 2.6.1.-). Catalysed by kynurenine---oxoglutarate transaminase / cysteine-S-conjugate beta-lyase / glutamine---phenylpyruvate transaminase: KYAT3.
- L-Selenocystathionine => Selenohomocysteine. L-Selenocystathionine + H2O <=> Selenohomocysteine + Ammonia + Pyruvate (R04941, EC 4.4.1.13). Catalysed by kynurenine---oxoglutarate transaminase / cysteine-S-conjugate beta-lyase / glutamine---phenylpyruvate transaminase: KYAT3.
- Selenohomocysteine => L-Selenomethionine. Selenohomocysteine + 5-Methyltetrahydropteroyltri-L-glutamate <=> L-Selenomethionine + Tetrahydropteroyltri-L-glutamate (R09365, EC 2.1.1.13). Catalysed by 5-methyltetrahydrofolate--homocysteine methyltransferase: MTR (138295862).
- L-Selenomethionine => Methaneselenol. L-Selenomethionine + H2O <=> Methaneselenol + Ammonia + 2-Oxobutanoate (R04770, EC 4.4.1.1). Catalysed by cystathionine gamma-lyase: CTH.
- L-Selenomethionine => Selenomethionyl-tRNA(Met). ATP + L-Selenomethionine + tRNA(Met) <=> AMP + Diphosphate + Selenomethionyl-tRNA(Met) (R04773, EC 6.1.1.10). Catalysed by methionyl-tRNA synthetase: MARS1 (138292292).
- Selenite => Hydrogen selenide. Hydrogen selenide + 3 NADP+ + 3 H2O <=> Selenite + 3 NADPH + 5 H+ (R03596, EC 1.8.1.9). Catalysed by thioredoxin reductase (NADPH): TXNRD3 (138258933), TXNRD2 (138266471), TXNRD1 (138287963).
- L-Seryl-tRNA(Sec) => O-Phosphoseryl-tRNA(Sec). L-Seryl-tRNA(Sec) + ATP <=> O-Phosphoseryl-tRNA(Sec) + ADP (R08223, EC 2.7.1.164). Catalysed by O-phosphoseryl-tRNA(Sec) kinase: PSTK (138300175).
- Methylselenic acid => Methaneselenol. 2 NADPH + 2 H+ + Methylselenic acid <=> 2 NADP+ + 2 H2O + Methaneselenol (R09372, EC 1.8.1.9). Catalysed by thioredoxin reductase (NADPH): TXNRD3, TXNRD2, TXNRD1.
